MapMan bin: DNA damage response > DNA-protein crosslink (DPC) repair > tyrosyl-DNA phosphodiesterase (TDP1)
Species: Musa acuminata
Database: MapMan bin assignment (PLAZA 5.0)
Identifier: 14.10.1
Parent bin: DNA damage response > DNA-protein crosslink (DPC) repair

Genes assigned to this bin (1):
- Ma06_g23750
